Organism: Marinobacter antarcticus. Proteins placed by automatic annotation (unreviewed entries).

Sub-pathway: L-ectoine from L-aspartate 4-semialdehyde
Step 1 of 3: diaminobutyrate--2-oxoglutarate transaminase (EC 2.6.1.76). Genes: SAMN05216369_0421 (A0A1M6PQ12)
  L-2,4-diaminobutanoate + 2-oxoglutarate = L-aspartate 4-semialdehyde + L-glutamate [RHEA:11160]
Step 2 of 3: diaminobutyrate acetyltransferase (EC 2.3.1.178). Genes: ectA (SAMN05216369_0422, A0A1M6PQ02)
  L-2,4-diaminobutanoate + acetyl-CoA = (2S)-4-acetamido-2-aminobutanoate + CoA + H(+) [RHEA:16901]
Step 3 of 3: ectoine synthase (EC 4.2.1.108). Genes: ectC (SAMN05216369_0481, A0A1M6PTH1)
  (2S)-4-acetamido-2-aminobutanoate = L-ectoine + H2O [RHEA:17281]

Pathway: ectoine biosynthesis (amine and polyamine biosynthesis) in Marinobacter antarcticus.
